Organism: Selaginella moellendorffii
Source: MapMan bin assignment (PLAZA 5.0)

Large subunit (1):
SMO116G0226

Small subunit (2):
SMO292G0005, SMO164G0151

MapMan bin: Nucleotide metabolism > pyrimidines > de novo biosynthesis > carbamoyl phosphate synthetase heterodimer
Identifier: 6.2.1.1
Parent bin: Nucleotide metabolism > pyrimidines > de novo biosynthesis
Child terms with annotated genes: Nucleotide metabolism > pyrimidines > de novo biosynthesis > carbamoyl phosphate synthetase heterodimer > large subunit (1); Nucleotide metabolism > pyrimidines > de novo biosynthesis > carbamoyl phosphate synthetase heterodimer > small subunit (2)
